Fatty Acid Oxidation (Butanoate) (PW379046)

Organism: Halococcus morrhuae DSM 1307
Category: Metabolic
Propagated by homology from PW001017

Description
Fatty acid oxidation is also known as beta-oxidation. Fatty acids are an important energy source because they are anhydrous and can be reduced. Fatty acids are good sources of energy as they yield more energy than carbohydrates. The fatty acid oxidation pathway degrades fatty acids into acetyl-CoA under anaerobic and aerobic conditions. Enzymes of this pathway can process short and long chain fatty acids. The first step in the pathway is the conversion of acyl-CoA to enoyl-CoA. The pathway continues in a cycle, each turn removing two carbon atoms from the input acyl-CoA to produce acetyl-CoA. Each turn also produces NADH.

Reactions among these elements
1. Butyryl-CoA + an oxidized electron-transfer flavoprotein  + Hydrogen Ion => Crotonoyl-CoA + Reduced electron-transfer flavoprotein
2. Crotonoyl-CoA => Water + 3-Hydroxybutyryl-CoA; enzyme: enoyl-CoA hydratase, Enoyl-CoA hydratase
3. 3-Hydroxybutyryl-CoA + NAD => NADH + Hydrogen Ion + Acetoacetyl-CoA; enzyme: enoyl-CoA hydratase
4. Acetoacetyl-CoA => Coenzyme A + Acetyl-CoA; enzyme: acetyl-CoA acetyltransferase
5. Acetoacetyl-CoA + Coenzyme A <=> 2 Acetyl-CoA; enzyme: acetyl-CoA acetyltransferase, Acetyl-CoA acetyltransferase

Proteins
Enoyl-CoA Hydratase; Acetyl-CoA acetyltransferase

Genes in the diagram
C448_11216, C448_04060, C448_10287

Compounds and other labels in the diagram
3-Hydroxybutyryl-CoA; Acetoacetyl-CoA; Acetyl-CoA; Acyl-CoA; Adenosine monophosphate; Adenosine triphosphate; an oxidized electron-transfer flavoprotein ; Butyric acid; Butyryl-CoA; Coenzyme A; Crotonoyl-CoA; Hydrogen Ion; NAD; NADH; Reduced electron-transfer flavoprotein; Water